MapMan bin: Cell cycle organisation > mitosis and meiosis > meiotic recombination > meiotic crossover > class II interference-insensitive crossover pathway > MUS81-dependent pathway > MUS81-EME1 Holliday junction cleavage heterodimer
Species: Amborella trichopoda
Database: MapMan bin assignment (PLAZA 5.0)
Identifier: 13.3.5.5.2.1.1
Parent bin: Cell cycle organisation > mitosis and meiosis > meiotic recombination > meiotic crossover > class II interference-insensitive crossover pathway > MUS81-dependent pathway
Child terms with annotated genes: Cell cycle organisation > mitosis and meiosis > meiotic recombination > meiotic crossover > class II interference-insensitive crossover pathway > MUS81-dependent pathway > MUS81-EME1 Holliday junction cleavage heterodimer > component MUS81 (2); Cell cycle organisation > mitosis and meiosis > meiotic recombination > meiotic crossover > class II interference-insensitive crossover pathway > MUS81-dependent pathway > MUS81-EME1 Holliday junction cleavage heterodimer > component EME1 (1)

Cell cycle organisation > mitosis and meiosis > meiotic recombination > meiotic crossover > class II interference-insensitive crossover pathway > MUS81-dependent pathway > MUS81-EME1 Holliday junction cleavage heterodimer > component MUS81 (2):
- ATR0721G017
- ATR0721G036

Cell cycle organisation > mitosis and meiosis > meiotic recombination > meiotic crossover > class II interference-insensitive crossover pathway > MUS81-dependent pathway > MUS81-EME1 Holliday junction cleavage heterodimer > component EME1 (1):
- ATR0800G169
